Organism: Lupinus albus
Source: MapMan bin assignment (PLAZA 5.0)

Genes assigned to this bin (1):
- Lalb_Chr02g0154231

MapMan bin: Secondary metabolism > terpenoids > carotenoid biosynthesis > carotenes > carotenoid isomerase (CrtISO)
Identifier: 9.1.6.1.7
Parent bin: Secondary metabolism > terpenoids > carotenoid biosynthesis > carotenes
